# Coenzyme metabolism > prenylquinone biosynthesis > ubiquinone biosynthesis > 4-hydroxybenzoate:polyprenyl diphosphate transferase (COQ2)

Organism: Beta vulgaris subsp. vulgaris
Source: MapMan bin assignment (MapMan store resource 534)

Genes assigned to this bin (1):
- bv7_165920_tjif

Identifier: 7.8.3.1
Parent bin: Coenzyme metabolism > prenylquinone biosynthesis > ubiquinone biosynthesis
